Lipoic acid metabolism - Desulfuromonas versatilis
KEGG pathway dve00785
Organism: Desulfuromonas versatilis (Prokaryotes > Bacteria > Thermodesulfobacteriota > Desulfuromonas)
Genes are placed on KEGG's reference pathway by orthology. The organism may not use every step.
Class: Metabolism > Metabolism of cofactors and vitamins

[Pyruvate oxidation, pyruvate => acetyl-CoA (module M00307, complete in this genome)]
Step 1: Pyruvate + Thiamin diphosphate => 2-(alpha-Hydroxyethyl)thiamine diphosphate. Pyruvate + Thiamin diphosphate <=> 2-(alpha-Hydroxyethyl)thiamine diphosphate + CO2 (R00014, EC 1.2.4.1). Catalysed by pyruvate dehydrogenase E1 component subunit alpha: bkdA (DESUT3_31440); pyruvate dehydrogenase E1 component: DESUT3_00510.
Step 2: 2-(alpha-Hydroxyethyl)thiamine diphosphate + Enzyme N6-(lipoyl)lysine <=> [Dihydrolipoyllysine-residue acetyltransferase] S-acetyldihydrolipoyllysine + Thiamin diphosphate (R03270, EC 1.2.4.1). Catalysed by pyruvate dehydrogenase E1 component subunit alpha: bkdA; pyruvate dehydrogenase E1 component: DESUT3_00510.
Step 3: [Dihydrolipoyllysine-residue acetyltransferase] S-acetyldihydrolipoyllysine => Acetyl-CoA + Enzyme N6-(dihydrolipoyl)lysine. Acetyl-CoA + Enzyme N6-(dihydrolipoyl)lysine <=> CoA + [Dihydrolipoyllysine-residue acetyltransferase] S-acetyldihydrolipoyllysine (R02569, EC 2.3.1.12). Catalysed by pyruvate dehydrogenase E2 component (dihydrolipoyllysine-residue acetyltransferase): DESUT3_00500, aceF (DESUT3_11740), bkdF (DESUT3_31420).
* Alternative to steps 1-3: Pyruvate => Acetyl-CoA. Pyruvate + CoA + NAD+ <=> Acetyl-CoA + CO2 + NADH + H+ (R00209, EC 1.2.1.104). Catalysed by pyruvate dehydrogenase E1 component subunit alpha: bkdA; pyruvate dehydrogenase E1 component: DESUT3_00510; dihydrolipoyl dehydrogenase: lpdA (DESUT3_00490), DESUT3_11700; pyruvate dehydrogenase E2 component (dihydrolipoyllysine-residue acetyltransferase): DESUT3_00500, aceF, bkdF. Alternatively: 2 Reduced ferredoxin + Acetyl-CoA + CO2 + 2 H+ <=> 2 Oxidized ferredoxin + Pyruvate + CoA (R01196, EC 1.2.7.1). Catalysed by pyruvate-ferredoxin/flavodoxin oxidoreductase: por_1 (DESUT3_02040), por_2 (DESUT3_15320). Alternatively: Pyruvate + CoA + Oxidized flavodoxin <=> Acetyl-CoA + CO2 + Reduced flavodoxin (R10866, EC 1.2.8.1). Catalysed by pyruvate-ferredoxin/flavodoxin oxidoreductase: por_1, por_2.
Step 4: Enzyme N6-(dihydrolipoyl)lysine <=> Enzyme N6-(lipoyl)lysine. Enzyme N6-(dihydrolipoyl)lysine + NAD+ <=> Enzyme N6-(lipoyl)lysine + NADH + H+ (R07618, EC 1.8.1.4). Catalysed by dihydrolipoyl dehydrogenase: lpdA, DESUT3_11700.

[Lipoic acid biosynthesis, plants and bacteria, octanoyl-ACP => dihydrolipoyl-E2/H (module M00881, complete in this genome)]
Step 1: Octanoyl-[acp] => [Lipoyl-carrier protein E2]-N6-octanoyl-L-lysine. Octanoyl-[acp] + Lipoyl-carrier protein E2 <=> [Lipoyl-carrier protein E2]-N6-octanoyl-L-lysine + Acyl-carrier protein (R12427, EC 2.3.1.181). Catalysed by lipoyl(octanoyl) transferase: lipB_2 (DESUT3_35110), lipB_1 (DESUT3_33410).
Step 2: [Lipoyl-carrier protein E2]-N6-octanoyl-L-lysine => Enzyme N6-(dihydrolipoyl)lysine. [Lipoyl-carrier protein E2]-N6-octanoyl-L-lysine + [Fe-S] cluster scaffold protein carrying a [4Fe-4S]2+ cluster + 2 S-Adenosyl-L-methionine + 2 Reduced [2Fe-2S] ferredoxin + 8 H+ <=> Enzyme N6-(dihydrolipoyl)lysine + [Fe-S] cluster scaffold protein + 2 Hydrogen sulfide + 4 Fe2+ + 2 L-Methionine + 2 5'-Deoxyadenosine + 2 Oxidized [2Fe-2S] ferredoxin (R12423, EC 2.8.1.8). Catalysed by lipoyl synthase: lipA (DESUT3_35120).
Step 3: From the substrate of step 1: Octanoyl-[acp] => [Glycine cleavage system H]-N6-octanoyl-L-lysine. Octanoyl-[acp] + Glycine cleavage system H <=> [Glycine cleavage system H]-N6-octanoyl-L-lysine + Acyl-carrier protein (R12428, EC 2.3.1.181). Catalysed by lipoyl(octanoyl) transferase: lipB_2, lipB_1.
Step 4: [Glycine cleavage system H]-N6-octanoyl-L-lysine => Dihydrolipoylprotein. [Glycine cleavage system H]-N6-octanoyl-L-lysine + [Fe-S] cluster scaffold protein carrying a [4Fe-4S]2+ cluster + 2 S-Adenosyl-L-methionine + 2 Reduced [2Fe-2S] ferredoxin + 8 H+ <=> Dihydrolipoylprotein + [Fe-S] cluster scaffold protein + 2 Hydrogen sulfide + 4 Fe2+ + 2 L-Methionine + 2 5'-Deoxyadenosine + 2 Oxidized [2Fe-2S] ferredoxin (R12424, EC 2.8.1.8). Catalysed by lipoyl synthase: lipA.

[Glycine cleavage system (module M00621, complete in this genome)]
Step 1: Glycine + Lipoylprotein <=> [Protein]-S8-aminomethyldihydrolipoyllysine + CO2 (R03425, EC 1.4.4.2). Catalysed by glycine cleavage system P protein (glycine dehydrogenase) subunit 1: DESUT3_12010; glycine cleavage system P protein (glycine dehydrogenase) subunit 2: gcvPB (DESUT3_12020).
Step 2: [Protein]-S8-aminomethyldihydrolipoyllysine + Tetrahydrofolate <=> Dihydrolipoylprotein + 5,10-Methylenetetrahydrofolate + Ammonia (R04125, EC 2.1.2.10). Catalysed by glycine cleavage system T protein (aminomethyltransferase): DESUT3_11990.
Step 3: Dihydrolipoylprotein <=> Lipoylprotein. Dihydrolipoylprotein + NAD+ <=> Lipoylprotein + NADH + H+ (R03815, EC 1.8.1.4). Catalysed by dihydrolipoyl dehydrogenase: lpdA, DESUT3_11700.
Step 4: From the substrate of step 2: Glycine + Tetrahydrofolate => Ammonia + 5,10-Methylenetetrahydrofolate. Glycine + Tetrahydrofolate + NAD+ <=> 5,10-Methylenetetrahydrofolate + Ammonia + CO2 + NADH + H+ (R01221, EC 1.4.1.27). Catalysed by glycine cleavage system P protein (glycine dehydrogenase) subunit 1: DESUT3_12010; glycine cleavage system P protein (glycine dehydrogenase) subunit 2: gcvPB; dihydrolipoyl dehydrogenase: lpdA, DESUT3_11700; glycine cleavage system T protein (aminomethyltransferase): DESUT3_11990; glycine cleavage system H protein: gcvH (DESUT3_12000).

[Further reactions]
* 2-Oxoglutarate + Thiamin diphosphate => 3-Carboxy-1-hydroxypropyl-ThPP. 2-Oxoglutarate + Thiamin diphosphate <=> 3-Carboxy-1-hydroxypropyl-ThPP + CO2 (R00621, EC 1.2.4.2). Catalysed by 2-oxoglutarate dehydrogenase E1 component: sucA (DESUT3_35240).
* 3-Carboxy-1-hydroxypropyl-ThPP + Enzyme N6-(lipoyl)lysine <=> [Dihydrolipoyllysine-residue succinyltransferase] S-succinyldihydrolipoyllysine + Thiamin diphosphate (R03316, EC 1.2.4.2). Catalysed by 2-oxoglutarate dehydrogenase E1 component: sucA.
* Links Thiamin diphosphate + 3-Methyl-2-oxobutanoic acid and 2-Methyl-1-hydroxypropyl-ThPP. 3-Methyl-2-oxobutanoic acid + Thiamin diphosphate <=> 2-Methyl-1-hydroxypropyl-ThPP + CO2 (R07599, EC 1.2.4.4). Catalysed by 2-oxoisovalerate dehydrogenase E1 component subunit beta: bkdB (DESUT3_31430).
* Links 2-Methyl-1-hydroxypropyl-ThPP + Enzyme N6-(lipoyl)lysine and Thiamin diphosphate + [Dihydrolipoyllysine-residue (2-methylpropanoyl)transferase] S-(2-methylpropanoyl)dihydrolipoyllysine. 2-Methyl-1-hydroxypropyl-ThPP + Enzyme N6-(lipoyl)lysine <=> [Dihydrolipoyllysine-residue (2-methylpropanoyl)transferase] S-(2-methylpropanoyl)dihydrolipoyllysine + Thiamin diphosphate (R07600, EC 1.2.4.4). Catalysed by 2-oxoisovalerate dehydrogenase E1 component subunit beta: bkdB.
* Links Thiamin diphosphate + 4-Methyl-2-oxopentanoate and 3-Methyl-1-hydroxybutyl-ThPP. 4-Methyl-2-oxopentanoate + Thiamin diphosphate <=> 3-Methyl-1-hydroxybutyl-ThPP + CO2 (R07601, EC 1.2.4.4). Catalysed by 2-oxoisovalerate dehydrogenase E1 component subunit beta: bkdB.
* Links 3-Methyl-1-hydroxybutyl-ThPP + Enzyme N6-(lipoyl)lysine and Thiamin diphosphate + [Dihydrolipoyllysine-residue (2-methylpropanoyl)transferase] S-(3-methylbutanoyl)dihydrolipoyllysine. 3-Methyl-1-hydroxybutyl-ThPP + Enzyme N6-(lipoyl)lysine <=> [Dihydrolipoyllysine-residue (2-methylpropanoyl)transferase] S-(3-methylbutanoyl)dihydrolipoyllysine + Thiamin diphosphate (R07602, EC 1.2.4.4). Catalysed by 2-oxoisovalerate dehydrogenase E1 component subunit beta: bkdB.
* Links Thiamin diphosphate + (S)-3-Methyl-2-oxopentanoic acid and 2-Methyl-1-hydroxybutyl-ThPP. (S)-3-Methyl-2-oxopentanoic acid + Thiamin diphosphate <=> 2-Methyl-1-hydroxybutyl-ThPP + CO2 (R07603, EC 1.2.4.4). Catalysed by 2-oxoisovalerate dehydrogenase E1 component subunit beta: bkdB.
* Links 2-Methyl-1-hydroxybutyl-ThPP + Enzyme N6-(lipoyl)lysine and Thiamin diphosphate + [Dihydrolipoyllysine-residue (2-methylpropanoyl)transferase] S-(2-methylbutanoyl)dihydrolipoyllysine. 2-Methyl-1-hydroxybutyl-ThPP + Enzyme N6-(lipoyl)lysine <=> [Dihydrolipoyllysine-residue (2-methylpropanoyl)transferase] S-(2-methylbutanoyl)dihydrolipoyllysine + Thiamin diphosphate (R07604, EC 1.2.4.4). Catalysed by 2-oxoisovalerate dehydrogenase E1 component subunit beta: bkdB.
* [Dihydrolipoyllysine-residue succinyltransferase] S-glutaryldihydrolipoyllysine => Enzyme N6-(dihydrolipoyl)lysine + Glutaryl-CoA. Glutaryl-CoA + Enzyme N6-(dihydrolipoyl)lysine <=> CoA + [Dihydrolipoyllysine-residue succinyltransferase] S-glutaryldihydrolipoyllysine (R02571, EC 2.3.1.61). Catalysed by 2-oxoglutarate dehydrogenase E2 component (dihydrolipoamide succinyltransferase): DESUT3_35250.
* [Dihydrolipoyllysine-residue succinyltransferase] S-succinyldihydrolipoyllysine => Succinyl-CoA + Enzyme N6-(dihydrolipoyl)lysine. Succinyl-CoA + Enzyme N6-(dihydrolipoyl)lysine <=> CoA + [Dihydrolipoyllysine-residue succinyltransferase] S-succinyldihydrolipoyllysine (R02570, EC 2.3.1.61). Catalysed by 2-oxoglutarate dehydrogenase E2 component (dihydrolipoamide succinyltransferase): DESUT3_35250.

[Modules complete in this genome]
* Glycine cleavage system (M00621)
* Pyruvate oxidation, pyruvate => acetyl-CoA (M00307)
* Lipoic acid biosynthesis, plants and bacteria, octanoyl-ACP => dihydrolipoyl-E2/H (M00881)
